Lysine metabolism in Pseudomonas xinjiangensis NRRL B 51270
Subsystem of EMBL GEMs Pseudomonas xinjiangensis NRRL B 51270, a genome-scale metabolic model of Pseudomonas xinjiangensis NRRL B 51270. It holds 16 reactions and 8 genes.
The model file names no subsystems; reactions are grouped by the subsystem or pathway that their identifiers have in BiGG, VMH, KEGG or MetaCyc, so a group may be only a fragment of its pathway.

- L-Lysine + O2 -> CO2 + H+ + H2O + 5-Aminopentanamide in the cytosol. Lysine oxygenase (EC 1.13.12.2), no gene assigned.
- H2O + 5-Aminopentanamide -> 5-Aminopentanoate + Ammonia in the cytosol. APENTAMAH (EC 3.5.1.30), no gene assigned.
- 2-Oxoglutarate + 5-Aminopentanoate <-> L-Glutamate + 5-Oxopentanoate in the cytosol. 5-aminopentanoate:2-oxoglutarate aminotransferase (EC 2.6.1.48), encoded by WP_093397833.1.
- L-Glutamate + 2 Oxoadipate <-> 2-Oxoglutarate + L 2 Aminoadipate in the cytosol. 2 aminoadipate transaminase (EC 2.6.1.39), no gene assigned.
- 2-Oxoglutarate + D-Lysine <-> D-Glutamate + 6-Amino-2-oxohexanoate in the cytosol. D Lysine2 oxoglutarate aminotransferase, no gene assigned.
- 6-Amino-2-oxohexanoate <-> H2O + Delta1-Piperideine-2-carboxylate in the cytosol. PPD2CSPp spontaneous cyclization reaction, no gene assigned.
- H+ + Nicotinamide adenine dinucleotide phosphate - reduced + Delta1-Piperideine-2-carboxylate -> Nicotinamide adenine dinucleotide phosphate + L-Pipecolate in the cytosol. L PipecolateNADP 2 oxidoreductase (EC 1.5.1.21), no gene assigned.
- O2 + L-Pipecolate -> H+ + Hydrogen peroxide + 2,3,4,5-Tetrahydropyridine-2-carboxylate in the cytosol. L Pipecolateoxygen 1 6 oxidoreductase (EC 1.5.3.7), no gene assigned.
- H+ + H2O + 2,3,4,5-Tetrahydropyridine-2-carboxylate <-> L 2 Aminoadipate 6 semialdehyde in the cytosol. AAPSAS (EC 1.2.1.31, 1.4.1.18), no gene assigned.
- H2O + Nicotinamide adenine dinucleotide + L 2 Aminoadipate 6 semialdehyde -> 2 H+ + Nicotinamide adenine dinucleotide - reduced + L 2 Aminoadipate in the cytosol. L-aminoadipate-semialdehyde dehydrogenase (NADH) (EC 1.2.1.31), no gene assigned.
- H2O + Nicotinamide adenine dinucleotide + 5-Oxopentanoate -> 2 H+ + Nicotinamide adenine dinucleotide - reduced + Glutarate in the cytosol. Glutarate-semialdehyde:NAD+ oxidoreductase (EC 1.2.1.20), encoded by WP_093392000.1 or WP_093392015.1 or WP_093396624.1.
- ATP + Coenzyme A + Glutarate -> ADP + Phosphate + Glutaryl-CoA in the cytosol. Glutaryl-CoA synthetase (EC 6.2.1.6), encoded by WP_093391922.1.
- Flavin adenine dinucleotide oxidized + H+ + Glutaryl-CoA -> Crotonoyl-CoA + CO2 + Flavin adenine dinucleotide reduced in the cytosol. Glutaryl-CoA dehydrogenase (citosol) (EC 1.3.99.7), encoded by WP_093390949.1.
- L-Lysine <-> D-Lysine in the cytosol. Lysine racemase (EC 5.1.1.9), no gene assigned.
- H+ + 2 Oxoadipate + Lipoamide -> CO2 + S-Glutaryldihydrolipoamide in the cytosol. 2 Oxoadipatelipoamde 2 oxidoreductase decarboxylating and acceptor succinylating (EC 1.2.4.2), encoded by WP_093391919.1.
- Coenzyme A + S-Glutaryldihydrolipoamide -> Dihydrolipoamide + Glutaryl-CoA in the cytosol. Glutaryl CoAdihydrolipoamide S succinyltransferase (EC 2.3.1.61), encoded by WP_093391918.1.